Organism: Brassica oleracea
Source: MapMan bin assignment (PLAZA 5.0)

Genes assigned to this bin (4):
BolC2t11756H, BolC3t14552H, BolC4t27741H, BolC8t46951H

MapMan bin: Secondary metabolism > phenolics > flavonoid biosynthesis > polyketide/acetate pathway > 3-ketoacyl-CoA thiolase (KAT)
Identifier: 9.2.2.1.3
Parent bin: Secondary metabolism > phenolics > flavonoid biosynthesis > polyketide/acetate pathway
